Organism: Helianthus annuus
Source: MapMan bin assignment (PLAZA 5.0)

Genes assigned to this bin (6):
HanXRQChr03g0066251, HanXRQChr09g0250241, HanXRQChr09g0244741, HanXRQChr05g0163091, HanXRQChr15g0493311, HanXRQChr10g0277881

MapMan bin: Cellular respiration > oxidative phosphorylation > cytochrome c oxidase complex > core components > component COX6b
Identifier: 2.4.5.1.7
Parent bin: Cellular respiration > oxidative phosphorylation > cytochrome c oxidase complex > core components
